Tetrahydrofolate biosynthesis in Xenorhabdus ishibashii

Class: Cofactor biosynthesis. Proteins placed by automatic annotation (unreviewed entries).

Sub-pathway: 2-amino-4-hydroxy-6-hydroxymethyl-7,8-dihydropteridine diphosphate from 7,8-dihydroneopterin triphosphate
Step 3 of 4: dihydroneopterin aldolase (EC 4.1.2.25); 7,8-dihydroneopterin epimerase (EC 5.1.99.8). Genes: Xish_01149 (A0A2D0KF01)
  7,8-dihydroneopterin = 6-hydroxymethyl-7,8-dihydropterin + glycolaldehyde [RHEA:10540]
  7,8-dihydroneopterin = 7,8-dihydromonapterin [RHEA:45328]

Sub-pathway: 7,8-dihydrofolate from 2-amino-4-hydroxy-6-hydroxymethyl-7,8-dihydropteridine diphosphate and 4-aminobenzoate
Step 1 of 2: dihydropteroate synthase (EC 2.5.1.15). Genes: Xish_01344 (A0A2D0KFH0)
  (7,8-dihydropterin-6-yl)methyl diphosphate + 4-aminobenzoate = 7,8-dihydropteroate + diphosphate [RHEA:19949]
Step 2 of 2: tetrahydrofolate synthase (EC 6.3.2.17); dihydrofolate synthase (EC 6.3.2.12). Genes: Xish_02857 (A0A2D0KJM5)
  (6S)-5,6,7,8-tetrahydrofolyl-(gamma-L-Glu)(n) + L-glutamate + ATP = (6S)-5,6,7,8-tetrahydrofolyl-(gamma-L-Glu)(n+1) + ADP + phosphate + H(+) [RHEA:10580]
  7,8-dihydropteroate + L-glutamate + ATP = 7,8-dihydrofolate + ADP + phosphate + H(+) [RHEA:23584]
  10-formyltetrahydrofolyl-(gamma-L-Glu)(n) + L-glutamate + ATP = 10-formyltetrahydrofolyl-(gamma-L-Glu)(n+1) + ADP + phosphate + H(+) [RHEA:51904]
  (6R)-5,10-methylenetetrahydrofolyl-(gamma-L-Glu)(n) + L-glutamate + ATP = (6R)-5,10-methylenetetrahydrofolyl-(gamma-L-Glu)(n+1) + ADP + phosphate + H(+) [RHEA:51912]

Sub-pathway: 5,6,7,8-tetrahydrofolate from 7,8-dihydrofolate
Step 1 of 1: dihydrofolate reductase (EC 1.5.1.3). Genes: Xish_01127 (A0A2D0KFH3)
  (6S)-5,6,7,8-tetrahydrofolate + NADP(+) = 7,8-dihydrofolate + NADPH + H(+) [RHEA:15009]

Not placed at a step:
Other members. Genes: Xish_00852 (A0A2D0KE61)
